Target: Arhgap11a
Organism: Rattus norvegicus (translated from human by orthology)
Identifier: D3Z951

Regulation collected from pathway and interaction resources:
A0A0G2JSI8 regulates transcription of Arhgap11a [HTRIdb; PMID 20610535]
Foxp3 regulates transcription of Arhgap11a [HTRIdb; PMID 20554955]